L-phenylalanine biosynthesis in Chloracidobacterium thermophilum B

Class: Amino-acid biosynthesis. Proteins placed by automatic annotation (unreviewed entries).

Sub-pathway: phenylpyruvate from prephenate
Step 1 of 1: prephenate dehydratase (EC 4.2.1.51). Genes: Cabther_A2148 (G2LDM8)
  prephenate + H(+) = 3-phenylpyruvate + CO2 + H2O [RHEA:21648]
